Aminobenzoate degradation in Mycobacterium intracellulare MOTT-64
Subsystem of Path2Models BMID000000140280, a genome-scale metabolic model of Mycobacterium intracellulare MOTT-64. It holds 5 reactions and 26 genes.
The model assigns no subsystems; reactions are grouped by the KEGG pathway of their KEGG reaction, so a group may be only a fragment of its pathway. Arrows are two-way because the pipeline did not curate directions.

1. (S)-3-Hydroxybutanoyl-CoA hydro-lyase (MNXR1863_i), EC 4.2.1.-, 4.2.1.116, 4.2.1.17, 4.2.1.55
   H2O + crotonoyl-CoA(4-) <=> (S)-3-hydroxybutanoyl-CoA(4-)  (intracellular)
   Genes: OCQ_RS01245 [OCQ_02510] or echA20 [OCQ_05340] or OCQ_RS02800 [OCQ_05680] or OCQ_RS02915 [OCQ_05930] or OCQ_RS04275 [OCQ_08620] or OCQ_RS04510 [OCQ_09100] or OCQ_RS04790 [OCQ_09680] or OCQ_RS05440 [OCQ_11020] or OCQ_RS05445 [OCQ_11030] or OCQ_RS05895 [OCQ_11960] or OCQ_RS08930 [OCQ_18100] or OCQ_RS14275 [OCQ_29250] or OCQ_RS15670 [OCQ_32220] or OCQ_RS17155 [OCQ_35270] or OCQ_RS17715 [OCQ_36380] or OCQ_RS18770 [OCQ_38520] or OCQ_RS21940 [OCQ_45030] or OCQ_RS21950 [OCQ_45050] or OCQ_RS22135 [OCQ_45410] or OCQ_RS22880 [OCQ_46950] or OCQ_RS24210 [OCQ_49740]

2. Benzoyl phosphate phosphohydrolase (MNXR59251_i), EC 3.6.1.7
   H2O + Benzoyl phosphate <=> 2 H(+) + benzoate + phosphate  (intracellular)
   Genes: OCQ_RS18205 [OCQ_37380]

3. Acylamide aminohydrolase (MNXR9831_i), EC 3.5.1.13, 3.5.1.4, 3.5.5.1
   H2O + benzamide <=> NH4(+) + benzoate  (intracellular)
   Genes: OCQ_RS06435 [OCQ_13070] or OCQ_RS09275 [OCQ_18830] or OCQ_RS18015 [OCQ_36990]

4. R07837 (MNXR60530_i), EC 1.14.13.-
   H2O + NADP(+) + Thiobenzamide S,S-dioxide <=> H(+) + dioxygen + NADPH + Thiobenzamide S-oxide  (intracellular)
   Genes: OCQ_RS00880 [OCQ_01790]

5. R07836 (MNXR60529_i), EC 1.14.13.-
   H2O + NADP(+) + Thiobenzamide S-oxide <=> H(+) + Thiobenzamide + dioxygen + NADPH  (intracellular)
   Genes: OCQ_RS00880 [OCQ_01790]

Genes: OCQ_RS01245, echA20, OCQ_RS02800, OCQ_RS02915, OCQ_RS04275, OCQ_RS04510, OCQ_RS04790, OCQ_RS05440, OCQ_RS05445, OCQ_RS05895, OCQ_RS08930, OCQ_RS14275, OCQ_RS15670, OCQ_RS17155, OCQ_RS17715, OCQ_RS18770, OCQ_RS21940, OCQ_RS21950, OCQ_RS22135, OCQ_RS22880, OCQ_RS24210, OCQ_RS18205, OCQ_RS00880, OCQ_RS06435, OCQ_RS09275, OCQ_RS18015